EMBL GEMs Phycicoccus jejuensis NRRL B 24460: Energy Metabolism
Organism: Phycicoccus jejuensis NRRL B 24460
3 reactions and 4 genes.
The model file names no subsystems; reactions are grouped by the subsystem or pathway that their identifiers have in BiGG, VMH, KEGG or MetaCyc, so a group may be only a fragment of its pathway.

reaction | equation | compartment | EC | gene rule | PMID
Menaquinone:FAD oxidoreductase | FADH2 + Menaquinone 8 -> FAD + Menaquinol 8 | cytosol | - | WP_030527847.1 and WP_030527848.1 and WP_084696581.1 | -
NAD:FAD oxidoreductase | FADH2 + 2 NAD+ + Ferredoxin (reduced form 4:2) <-> FAD + 2 NADH + Ferredoxin (oxidized form 4:2) | cytosol | - | WP_030527847.1 and WP_030527848.1 | -
NADH dehydrogenase | 3 H+ [cytosol] + NADH [cytosol] + Ubiquinone [cytosol] -> NAD+ [cytosol] + 2 H+ [extracellular space] + Ubiquinol [cytosol] | several | - | WP_030526286.1 | -

Genes: WP_030527847.1, WP_030527848.1, WP_084696581.1, WP_030526286.1